superpathway of L-asparagine biosynthesis

Organism: Quercus suber
Source: CorkoakCyc enzyme list, placed on PMN pathways by enzyme name (computationally predicted pathway/genome database)
The source copy stores no step order; order and directions below are inferred from shared metabolites.

Reaction steps:
[L-asparagine biosynthesis II]
1. ATP + L-aspartate + ammonium => diphosphate + AMP + L-asparagine + H+ (EC 6.3.1.1; ASNSYNA-RXN)
   enzyme: asparagine synthetase, encoded by LOC112002291, LOC112019554, LOC112028063, LOC111995905, LOC111995906, LOC112030079, LOC112014397, LOC112039839
[L-asparagine biosynthesis I]
2. ATP + L-aspartate + L-glutamine + H2O => AMP + diphosphate + L-asparagine + L-glutamate + H+ (EC 6.3.5.4; ASNSYNB-RXN)
   enzyme: L-aspartate:L-glutamine amido-ligase (AMP-forming), encoded by LOC112002291, LOC112019554, LOC112028063, LOC111995905, LOC111995906, LOC112030079, LOC112014397, LOC112039839

Genes (8): LOC112002291, LOC112019554, LOC112028063, LOC111995905, LOC111995906, LOC112030079, LOC112014397, LOC112039839

Identifier: PWY0-1325
Pathway class: L-asparagine Biosynthesis
Sub-pathways: L-asparagine biosynthesis II; L-asparagine biosynthesis I
Evidence in the reference record: computational

Summary (from the reference record of this pathway):
L-asparagine is synthesized in Escherichia coli from L-aspartate by either of two reactions, utilizing either L-glutamine or ammonia as the amino group donor. Both reactions are ATP driven and yield AMP and pyrophosphate.

The first reaction is catalyzed only by asparagine synthetase B, while the second reaction is catalyzed by both asparagine synthetase A and asparagine synthetase B,

Null mutations in both encoding genes, asnA and asnB, result in asparagine auxotrophy, as does a null mutation only in asnB under conditions of ammonia-limited growth. A null mutation only in asnA has no observable phenotype.

The only known role of asparagine in the metabolism of Escherichia coli is as a constituent of protein.

Review: Reitzer, L. (2004) "Biosynthesis of Glutamate, Aspartate, Asparagine, L-Alanine, and D-Alanine." EcoSal 3.6.1.3 [ECOSAL].
